Organism: Caballeronia zhejiangensis. Proteins placed by automatic annotation (unreviewed entries).

Member: L-rhamnose mutarotase (EC 5.1.3.32). Genes: rhaM (BG60_35390, A0A656QJB4)
  alpha-L-rhamnose = beta-L-rhamnose [RHEA:25584]

Pathway: L-rhamnose metabolism (carbohydrate metabolism) in Caballeronia zhejiangensis.
